AMP biosynthesis via de novo pathway in Jannaschia rubra

Class: Purine metabolism. Proteins placed by automatic annotation (unreviewed entries).

Sub-pathway: AMP from IMP
Step 1 of 2: adenylosuccinate synthase (EC 6.3.4.4). Genes: purA (JAN5088_00410, A0A0M6XLY3)
  IMP + L-aspartate + GTP = N(6)-(1,2-dicarboxyethyl)-AMP + GDP + phosphate + 2 H(+) [RHEA:15753]
Step 2 of 2: adenylosuccinate lyase (EC 4.3.2.2). Genes: purB (JAN5088_01171, A0A0M6XMM9)
  N(6)-(1,2-dicarboxyethyl)-AMP = fumarate + AMP [RHEA:16853]
  (2S)-2-[5-amino-1-(5-phospho-beta-D-ribosyl)imidazole-4-carboxamido]succinate = 5-amino-1-(5-phospho-beta-D-ribosyl)imidazole-4-carboxamide + fumarate [RHEA:23920]
